Organism: Coemansia reversa NRRL 1564. Proteins placed by automatic annotation (unreviewed entries).

Other members. Genes: MEF1 (COEREDRAFT_82329, A0A2G5B807)

Pathway: polypeptide chain elongation (protein biosynthesis) in Coemansia reversa NRRL 1564.
